IMP biosynthesis via de novo pathway in Peribacillus cavernae

Class: Purine metabolism. Proteins placed by automatic annotation (unreviewed entries).

Sub-pathway: IMP from 5-formamido-1-(5-phospho-D-ribosyl)imidazole-4-carboxamide
Step 1 of 1: IMP cyclohydrolase (EC 3.5.4.10); phosphoribosylaminoimidazolecarboxamide formyltransferase (EC 2.1.2.3). Genes: purH (ELQ35_16745, A0A3S0VFY6)
  IMP + H2O = 5-formamido-1-(5-phospho-D-ribosyl)imidazole-4-carboxamide [RHEA:18445]
  (6R)-10-formyltetrahydrofolate + 5-amino-1-(5-phospho-beta-D-ribosyl)imidazole-4-carboxamide = 5-formamido-1-(5-phospho-D-ribosyl)imidazole-4-carboxamide + (6S)-5,6,7,8-tetrahydrofolate [RHEA:22192]

Sub-pathway: N(1)-(5-phospho-D-ribosyl)glycinamide from 5-phospho-alpha-D-ribose 1-diphosphate
Step 1 of 2: amidophosphoribosyltransferase (EC 2.4.2.14). Genes: purF (ELQ35_16760, A0A433HGA0)
  5-phospho-beta-D-ribosylamine + L-glutamate + diphosphate = 5-phospho-alpha-D-ribose 1-diphosphate + L-glutamine + H2O [RHEA:14905]
Step 2 of 2: phosphoribosylamine--glycine ligase (EC 6.3.4.13). Genes: purD (ELQ35_16740, A0A433HG08)
  5-phospho-beta-D-ribosylamine + glycine + ATP = N(1)-(5-phospho-beta-D-ribosyl)glycinamide + ADP + phosphate + H(+) [RHEA:17453]

Sub-pathway: N(2)-formyl-N(1)-(5-phospho-D-ribosyl)glycinamide from N(1)-(5-phospho-D-ribosyl)glycinamide (10-formyl THF route)
Step 1 of 1: phosphoribosylglycinamide formyltransferase 1 (EC 2.1.2.2). Genes: purN (ELQ35_16750, A0A433HFV6)
  N(1)-(5-phospho-beta-D-ribosyl)glycinamide + (6R)-10-formyltetrahydrofolate = N(2)-formyl-N(1)-(5-phospho-beta-D-ribosyl)glycinamide + (6S)-5,6,7,8-tetrahydrofolate + H(+) [RHEA:15053]

Sub-pathway: 5-amino-1-(5-phospho-D-ribosyl)imidazole from N(2)-formyl-N(1)-(5-phospho-D-ribosyl)glycinamide
Step 1 of 2: phosphoribosylformylglycinamidine synthase (EC 6.3.5.3). Genes: purS (ELQ35_16775, A0A3S0UAW2), purL (ELQ35_16765, A0A433HFT7)
  N(2)-formyl-N(1)-(5-phospho-beta-D-ribosyl)glycinamide + L-glutamine + ATP + H2O = 2-formamido-N(1)-(5-O-phospho-beta-D-ribosyl)acetamidine + L-glutamate + ADP + phosphate + H(+) [RHEA:17129]
Step 1 of 2: phosphoribosylformylglycinamidine synthase (EC 6.3.5.3); glutaminase (EC 3.5.1.2). Genes: purQ (ELQ35_16770, A0A3S1B2K0)
  N(2)-formyl-N(1)-(5-phospho-beta-D-ribosyl)glycinamide + L-glutamine + ATP + H2O = 2-formamido-N(1)-(5-O-phospho-beta-D-ribosyl)acetamidine + L-glutamate + ADP + phosphate + H(+) [RHEA:17129]
  L-glutamine + H2O = L-glutamate + NH4(+) [RHEA:15889]
Step 2 of 2: phosphoribosylformylglycinamidine cyclo-ligase (EC 6.3.3.1). Genes: purM (ELQ35_16755, A0A433HG80)
  2-formamido-N(1)-(5-O-phospho-beta-D-ribosyl)acetamidine + ATP = 5-amino-1-(5-phospho-beta-D-ribosyl)imidazole + ADP + phosphate + H(+) [RHEA:23032]

Sub-pathway: 5-amino-1-(5-phospho-D-ribosyl)imidazole-4-carboxylate from 5-amino-1-(5-phospho-D-ribosyl)imidazole (N5-CAIR route)
Step 1 of 2: 5-(carboxyamino)imidazole ribonucleotide synthase (EC 6.3.4.18). Genes: purK (ELQ35_16790, A0A3S0V8Y7)
  5-amino-1-(5-phospho-beta-D-ribosyl)imidazole + hydrogencarbonate + ATP = 5-carboxyamino-1-(5-phospho-D-ribosyl)imidazole + ADP + phosphate + 2 H(+) [RHEA:19317]
Step 2 of 2: 5-(carboxyamino)imidazole ribonucleotide mutase (EC 5.4.99.18). Genes: purE (ELQ35_16795, A0A3S0TYI2)
  5-carboxyamino-1-(5-phospho-D-ribosyl)imidazole + H(+) = 5-amino-1-(5-phospho-D-ribosyl)imidazole-4-carboxylate [RHEA:13193]

Sub-pathway: 5-amino-1-(5-phospho-D-ribosyl)imidazole-4-carboxamide from 5-amino-1-(5-phospho-D-ribosyl)imidazole-4-carboxylate
Step 1 of 2: phosphoribosylaminoimidazolesuccinocarboxamide synthase (EC 6.3.2.6). Genes: purC (ELQ35_16780, A0A3S0TXY3)
  5-amino-1-(5-phospho-D-ribosyl)imidazole-4-carboxylate + L-aspartate + ATP = (2S)-2-[5-amino-1-(5-phospho-beta-D-ribosyl)imidazole-4-carboxamido]succinate + ADP + phosphate + 2 H(+) [RHEA:22628]
Step 2 of 2: adenylosuccinate lyase (EC 4.3.2.2). Genes: purB (ELQ35_16785, A0A3S0W410)
  N(6)-(1,2-dicarboxyethyl)-AMP = fumarate + AMP [RHEA:16853]
  (2S)-2-[5-amino-1-(5-phospho-beta-D-ribosyl)imidazole-4-carboxamido]succinate = 5-amino-1-(5-phospho-beta-D-ribosyl)imidazole-4-carboxamide + fumarate [RHEA:23920]
